NAD biosynthesis in Fictibacillus phosphorivorans G25-29

Genome GCF_001629705.1 (Bacilli); 7 of 9 orthologous groups present.

- NadB, Aspartate oxidase (COG0029; EC 1.4.3.16): ABE65_RS14925 (WP_082861454.1, 526 aa)
- NadA, Quinolinate synthase (COG0379; EC 2.5.1.72): ABE65_RS14915 (WP_066396513.1, 365 aa)
- NadC, Nicotinate-nucleotide pyrophosphorylase (COG0157; EC 2.4.2.19): ABE65_RS14920 (WP_066400218.1, 286 aa)
- PncB, Nicotinate phosphoribosyltransferase (COG1488; EC 6.3.4.21): ABE65_RS02930 (WP_066391216.1, 477 aa), ABE65_RS04675 (WP_066391875.1, 495 aa), ABE65_RS15790 (WP_066396880.1, 365 aa)
- NadD, Nicotinate mononucleotide adenylyltransferase (COG1057; EC 2.7.7.18): ABE65_RS04680 (WP_066391877.1, 205 aa), ABE65_RS14550 (WP_066396351.1, 194 aa)
- NadE, NAD+ synthase (COG0171; EC 6.3.1.5): ABE65_RS09580 (WP_066394074.1, 273 aa)
- PncC, Nicotinamide mononucleotide deamidase (COG1546; EC 3.5.1.42): ABE65_RS09005 (WP_066399967.1, 413 aa)
Not found in this genome: NadR (COG1056), NadR3 (COG3172)
